KBase model GCF_000829415.1: Lysine degradation
Organism: Pseudomonas sp. StFLB209
6 reactions and 7 genes.
The model file names no subsystems; reactions are grouped by the subsystem or pathway that their identifiers have in BiGG, VMH, KEGG or MetaCyc, so a group may be only a fragment of its pathway.

1. glutarate-semialdehyde:NAD+ oxidoreductase (rxn01729_c0), EC 1.2.1.20
   H2O + NAD + 5-Oxopentanoate → NADH + 2 H+ + Glutarate  (cytosol)
   Genes: PSCI_RS09885

2. 6-Amino-2-oxohexanoate cyclation (rxn02916_c0)
   2-Oxo-6-aminocaproate → H2O + H+ + delta1-Piperideine-2-carboxylate  (cytosol)

3. L-Pipecolate:oxygen 1,6-oxidoreductase (rxn01580_c0), EC 1.5.3.7
   O2 + L-Pipecolate → H2O2 + H+ + delta1-Piperideine-6-L-carboxylate  (cytosol)
   Genes: PSCI_RS16950

4. Butanoyl-CoA:(acceptor) 2,3-oxidoreductase (rxn00868_c0), EC 1.3.1.44, 1.3.8.1
   NADH + H+ + Crotonyl-CoA → NAD + Butyryl-CoA  (cytosol)
   Genes: PSCI_RS01060 and PSCI_RS00100 and PSCI_RS18215

5. L-Lysine:oxygen 2-oxidoreductase (decarboxylating) (rxn00312_c0), EC 1.13.12.2
   O2 + L-Lysine → H2O + CO2 + 5-Aminopentanamide  (cytosol)
   Genes: PSCI_RS06510

6. 5-Aminopentanamide amidohydrolase (rxn01630_c0), EC 3.5.1.30
   H2O + 5-Aminopentanamide → NH3 + 5-Aminopentanoate  (cytosol)
   Genes: PSCI_RS06515